Target: REN
Organism: Homo sapiens
Evidence: text mining, prediction, high-throughput screens or automatic expansion of pathway diagrams; not curated as such by hand
Identifier: P00797
Protein name: Renin

Text-mined or predicted regulation:
APEX1 (DNA repair nuclease/redox regulator APEX1) induces transcription of REN [ExTRI; PMID 12569263, 18715144, 22441348]
VDR (Vitamin D3 receptor) represses transcription of REN [ExTRI, GEREDB; PMID 17622742, 17687191]
SP1 (Transcription factor Sp1) induces transcription of REN [GEREDB; PMID 12591615]
SP3 (Transcription factor Sp3) induces transcription of REN [GEREDB; PMID 12591615]
SSRP1 (FACT complex subunit SSRP1) induces transcription of REN [ExTRI; PMID 17785633]
USF2 (Upstream stimulatory factor 2) induces transcription of REN [GEREDB; PMID 19004931]
Transcription factors without a cited paper, each regulates transcription of REN: CEBPA, CTCF, FOXA1, GATA3 [PAZAR, DoRothEA confidence D]; HOXA1, PGR [RegNetwork, TRED, DoRothEA confidence D]; ZNF592 [ReMap, DoRothEA confidence D]